Arginine biosynthesis in Candidatus Kinetoplastibacterium desouzaii TCC079E

Genome GCF_000340795.1 (Betaproteobacteria); 9 of 12 orthologous groups present.

- ArgA, N-acetylglutamate synthase (COG1246; EC 2.3.1.1): CDSE_RS01050 (WP_015396162.1, 458 aa)
  L-glutamate + acetyl-CoA = N-acetyl-L-glutamate + CoA + H(+)
- ArgJ, Glutamate N-acetyltransferase (ornithine transacetylase) (COG1364; EC 2.3.1.1;EC 2.3.1.35): CDSE_RS00350 (WP_015396040.1, 408 aa)
  L-glutamate + acetyl-CoA = N-acetyl-L-glutamate + CoA + H(+); N(2)-acetyl-L-ornithine + L-glutamate = N-acetyl-L-glutamate + L-ornithine
- ArgB, N-acetylglutamate kinase (COG0548; EC 2.7.2.8): CDSE_RS01050 (WP_015396162.1, 458 aa), CDSE_RS03455 (WP_015396619.1, 300 aa)
  N-acetyl-L-glutamate + ATP = N-acetyl-L-glutamyl 5-phosphate + ADP
- ArgC, N-acetyl-gamma-glutamylphosphate reductase (COG0002; EC 1.2.1.38): CDSE_RS03195 (WP_015396566.1, 353 aa)
  N-acetyl-L-glutamate 5-semialdehyde + phosphate + NADP(+) = N-acetyl-L-glutamyl 5-phosphate + NADPH + H(+)
- ArgD, Acetylornithine aminotransferase (COG4992; EC 2.6.1.11;EC 2.6.1.17): CDSE_RS00030 (WP_015395979.1, 396 aa)
  N(2)-acetyl-L-ornithine + 2-oxoglutarate = N-acetyl-L-glutamate 5-semialdehyde + L-glutamate; N-succinyl-(2S,6S)-2,6-diaminopimelate + 2-oxoglutarate = (S)-2-succinylamino-6-oxoheptanedioate + L-glutamate
- ArgE, Acetylornithine deacetylase (COG0624; EC 3.5.1.16): CDSE_RS01295 (WP_015396204.1, 379 aa)
  N(2)-acetyl-L-ornithine + H2O = L-ornithine + acetate
- CarA, Carbamoylphosphate synthase small subunit (COG0505; EC 6.3.5.5): CDSE_RS00730 (WP_015396108.1, 383 aa)
  hydrogencarbonate + L-glutamine + 2 ATP + H2O = carbamoyl phosphate + L-glutamate + 2 ADP + phosphate + 2 H(+)
- CarB, Carbamoylphosphate synthase large subunit (COG0458; EC 6.3.5.5): CDSE_RS00735 (WP_015396109.1, 1080 aa)
  hydrogencarbonate + L-glutamine + 2 ATP + H2O = carbamoyl phosphate + L-glutamate + 2 ADP + phosphate + 2 H(+)
- ArgF, Ornithine carbamoyltransferase (COG0078; EC 2.1.3.3): CDSE_RS01890 (WP_015396321.1, 311 aa)
  carbamoyl phosphate + L-ornithine = L-citrulline + phosphate + H(+)
Not found in this genome: ArgD (COG0160), ArgG (COG0137), ArgH (COG0165)
